A KEGG organism pathway
Organism: Chthonomonas calidirosea (Prokaryotes > Bacteria > Armatimonadota > Chthonomonas)
Derived from the reference map by orthology, which does not show that the pathway is active here.

[Reactions]
- trans-3-Chloro-2-propene-1-ol => trans-3-Chloroallyl aldehyde. trans-3-Chloro-2-propene-1-ol + NAD+ <=> trans-3-Chloroallyl aldehyde + NADH + H+ (R05233, EC 1.1.1.1). Catalysed by alcohol dehydrogenase, propanol-preferring: CCALI_01155.
- cis-3-Chloro-2-propene-1-ol => cis-3-Chloroallyl aldehyde. cis-3-Chloro-2-propene-1-ol + NAD+ <=> cis-3-Chloroallyl aldehyde + NADH + H+ (R05234, EC 1.1.1.1). Catalysed by alcohol dehydrogenase, propanol-preferring: CCALI_01155.

The pathway described above: Chloroalkane and chloroalkene degradation - Chthonomonas calidirosea
KEGG pathway ccz00625
Class: Metabolism > Xenobiotics biodegradation and metabolism
